MapMan bin: Protein modification > acetylation > NatC N-terminal acetylase complex > catalytic component NAA30
Species: Spirodela polyrhiza
Database: MapMan bin assignment (PLAZA 5.0)
Identifier: 18.2.3.1
Parent bin: Protein modification > acetylation > NatC N-terminal acetylase complex

Genes assigned to this bin (1):
- Spipo7G0050300
